EMBL GEMs Psychromonas hadalis ATCC BAA 638: Valine, leucine, and isoleucine metabolism
Organism: Psychromonas hadalis ATCC BAA 638
15 reactions and 16 genes.
The model file names no subsystems; reactions are grouped by the subsystem or pathway that their identifiers have in BiGG, VMH, KEGG or MetaCyc, so a group may be only a fragment of its pathway.

- (R)-2,3-Dihydroxy-3-methylbutanoate => 3-Methyl-2-oxobutanoate + H2O in the cytosol. Dihydroxy-acid dehydratase (2,3-dihydroxy-3-methylbutanoate) (EC 4.2.1.9), encoded by WP_022941653.1 or WP_022942501.1 or WP_022942869.1.
- 3-Methyl-2-oxobutanoate + Acetyl-CoA + H2O => 3-Carboxy-3-hydroxy-4-methylpentanoate + CoA + H+ in the cytosol. 2-isopropylmalate synthase (EC 2.3.3.13), encoded by WP_022941292.1 or WP_022943068.1.
- 2-Isopropylmaleate + H2O <=> 3-Carboxy-3-hydroxy-4-methylpentanoate in the cytosol. 2-isopropylmalate hydratase (EC 4.2.1.33), encoded by WP_022941294.1 or (WP_022941293.1 and WP_022941294.1).
- 3-Methyl-2-oxobutanoate + L-Alanine => Pyruvate + L-Valine in the cytosol. Valine-pyruvate aminotransferase (EC 2.6.1.66), encoded by WP_022939931.1.
- 2-Oxobutanoate + H+ + Pyruvate => (S)-2-Aceto-2-hydroxybutanoate + CO2 in the cytosol. 2-aceto-2-hydroxybutanoate synthase (EC 2.2.1.6), encoded by (WP_022941889.1 and WP_022941890.1) or (WP_022942499.1 and WP_051143780.1).
- (S)-2-Aceto-2-hydroxybutanoate + H+ + NADPH <=> (R)-2,3-Dihydroxy-3-methylpentanoate + NADP+ in the cytosol. Ketol-acid reductoisomerase (2-Acetolactate) (EC 1.1.1.86), encoded by WP_022941893.1.
- (R)-2,3-Dihydroxy-3-methylpentanoate => (S)-3-Methyl-2-oxopentanoate + H2O in the cytosol. Dihydroxy-acid dehydratase (2,3-dihydroxy-3-methylpentanoate) (EC 4.2.1.9), encoded by WP_022941653.1 or WP_022942501.1 or WP_022942869.1.
- 2-Oxoglutarate + L-Isoleucine <=> (S)-3-Methyl-2-oxopentanoate + L-Glutamate in the cytosol. Isoleucine transaminase (EC 2.6.1.42), no gene assigned.
- H+ + 2 Pyruvate => (S)-2-Acetolactate + CO2 in the cytosol. Acetolactate synthase (EC 2.2.1.6), encoded by (WP_022941889.1 and WP_022941890.1) or (WP_022942499.1 and WP_051143780.1).
- (R)-2,3-Dihydroxy-3-methylbutanoate + NADP+ <=> (S)-2-Acetolactate + H+ + NADPH in the cytosol. Ketol-acid reductoisomerase (2,3-dihydroxy-3-methylbutanoate) (EC 1.1.1.86), encoded by WP_022941893.1.
- 3-Carboxy-2-hydroxy-4-methylpentanoate + NAD+ => 3-Carboxy-4-methyl-2-oxopentanoate + H+ + NADH in the cytosol. 3-isopropylmalate dehydrogenase (EC 1.1.1.85), encoded by WP_022940446.1.
- 3-Carboxy-4-methyl-2-oxopentanoate + H+ => 4-Methyl-2-oxopentanoate + CO2 in the cytosol. 2-Oxo-4-methyl-3-carboxypentanoate decarboxylation (EC 1.1.1.85), spontaneous (no gene).
- H2O + L-Leucine + NAD+ <=> 4-Methyl-2-oxopentanoate + H+ + NADH + Ammonium in the cytosol. L leucine dehydrogenase (EC 1.4.1.9), no gene assigned.
- 3-Carboxy-2-hydroxy-4-methylpentanoate <=> 2-Isopropylmaleate + H2O in the cytosol. 3-isopropylmalate dehydratase (EC 4.2.1.33), encoded by WP_022941294.1 or (WP_022941293.1 and WP_022941294.1).
- L-Threonine => 2-Oxobutanoate + Ammonium in the cytosol. L-threonine deaminase (EC 4.3.1.19), encoded by WP_022940704.1 or WP_022942972.1.

Genes: WP_022941889.1, WP_022941890.1, WP_022942499.1, WP_051143780.1, WP_022941653.1, WP_022942501.1, WP_022942869.1, WP_022940446.1, WP_022941294.1, WP_022941293.1, WP_022941292.1, WP_022943068.1, WP_022941893.1, WP_022940704.1, WP_022942972.1, WP_022939931.1